AGORA2 Bacteroides stercoris ERR2230124: Alanine and aspartate metabolism
Organism: Bacteroides stercoris ERR2230124
9 reactions and 12 genes.

1. Alanine dehydrogenase (EC 1.4.1.1)
   L-alanine + H2O + NAD+ ⇌ H+ + NADH + Ammonium + Pyruvate  (cytosol)
   Genes: ERR2230124.contigs.RAST.CDS.2371

2. Alanine Racemase, EC 5.1.1.1
   L-alanine ⇌ D-alanine  (cytosol)
   Genes: ERR2230124.contigs.RAST.CDS.1105

3. D-alanine--D-alanine ligase (EC 6.3.2.4)
   2 D-alanine + ATP → ADP + D-Alanyl-D-alanine + H+ + phosphate  (cytosol)

4. Argininosuccinate Lyase, EC 4.3.2.1
   N(omega)-(L-Arginino)succinate ⇌ L-arginine + Fumarate  (cytosol)
   Genes: ERR2230124.contigs.RAST.CDS.2647

5. Argininosuccinate Synthase, EC 6.3.4.5
   L-aspartate + ATP + L-citrulline → AMP + N(omega)-(L-Arginino)succinate + H+ + Diphosphate  (cytosol)
   Genes: ERR2230124.contigs.RAST.CDS.2636

6. asparagine synthetase, EC 6.3.1.1
   L-aspartate + ATP + Ammonium → AMP + L-asparagine + H+ + Diphosphate  (cytosol)
   Genes: ERR2230124.contigs.RAST.CDS.3200

7. L-Asparagine Amidohydrolase / Cyanoamino Acid Metabolism / Nitrogen Metabolism Ec:3.5.1.1 Ec:3.5.1.38
   L-asparagine + H2O → L-aspartate + Ammonium  (cytosol)
   Genes: ERR2230124.contigs.RAST.CDS.276

8. L-aspartase, EC 4.3.1.1
   L-aspartate → Fumarate + Ammonium  (cytosol)
   Genes: ERR2230124.contigs.RAST.CDS.274

9. Aspartate Transaminase, EC 2.6.1.1
   2-Oxoglutarate + L-aspartate ⇌ L-glutamate + Oxaloacetate  (cytosol)
   Genes: ERR2230124.contigs.RAST.CDS.2324 or ERR2230124.contigs.RAST.CDS.310 or ERR2230124.contigs.RAST.CDS.3012 or ERR2230124.contigs.RAST.CDS.1594 or ERR2230124.contigs.RAST.CDS.2484